# Long-term potentiation - Phodopus roborovskii (desert hamster)
KEGG pathway prob04720
Organism: Phodopus roborovskii (desert hamster) (Eukaryotes > Animals > Mammals > Rodents)
The steps and any description are KEGG's general ones. This genome's genes are matched to them by orthology.
Class: Organismal Systems > Nervous system

Hippocampal long-term potentiation (LTP), a long-lasting increase in synaptic efficacy, is the molecular basis for learning and memory. Tetanic stimulation of afferents in the CA1 region of the hippocampus induces glutamate release and activation of glutamate receptors in dendritic spines. A large increase in [Ca2+]i resulting from influx through NMDA receptors leads to constitutive activation of CaM kinase II (CaM KII) . Constitutively active CaM kinase II phosphorylates AMPA receptors, resulting in potentiation of the ionic conductance of AMPA receptors. Early-phase LTP (E-LTP) expression is due, in part, to this phosphorylation of the AMPA receptor. It is hypothesized that postsynaptic Ca2+ increases generated through NMDA receptors activate several signal transduction pathways including the Erk/MAP kinase and cAMP regulatory pathways. The convergence of these pathways at the level of the CREB/CRE transcriptional pathway may increase expression of a family of genes required for late-phase LTP (L-LTP).

Interactions and regulation (reference wiring, genes placed by orthology):
  Key: -> activation, -| inhibition, => induced expression, =| repressed expression, --- binding, -+- dissociation, ..> indirect effect, -/- lost interaction, ... state change.
  L-Glutamate -> Gria1/Gria2; Grin1 group (Grin1, Grin2a, Grin2b, Grin2c, Grin2d); Grm5/127237692 [GRM1]/127237766 [GRM1]
  Gria1/Gria2 ..> Grin1 group
  Grin1 group is linked to Calml6 group (Calml6, Calm2, Calml5, Calm1, Calml4, Calm3, 127223580 [CALM], 127229809 [CALM]) via Calcium cation
  Calml6 group is linked to Cacna1c and Itpr1/Itpr2/Itpr3 via Calcium cation
  Calml6 group -> Ppp3cb group (Ppp3cb, Ppp3ca, Ppp3cc, Ppp3r2, Ppp3r1); Adcy1/Adcy8; Camk2g group (Camk2g, Camk2d, Camk2b, Camk2a); Hras/Kras/Nras; Camk4
  Adcy1/Adcy8 is linked to Prkaca/Prkacb and Rapgef3 via 3',5'-Cyclic AMP
  Rapgef3 -> Rap1a/Rap1b
  Rap1a/Rap1b -> Braf/Raf1
  Braf/Raf1 -> Map2k1/Map2k2
  Map2k1/Map2k2 -> Mapk1/Mapk3/127216731 [ERK]
  Mapk1/Mapk3/127216731 [ERK] -> Rps6ka1 group (Rps6ka1, Rps6ka3, Rps6ka6, Rps6ka2)
  Rps6ka1 group -> Atf4 (phosphorylation)
  Prkaca/Prkacb -> Rap1a/Rap1b; Mapk1/Mapk3/127216731 [ERK]
  Prkaca/Prkacb -> Gria1/Gria2; Ppp1r1a (phosphorylation)
  Ppp1r1a -| Ppp1cc/Ppp1cb/Ppp1ca
  Ppp1cc/Ppp1cb/Ppp1ca -| Camk2g group
  Camk2g group -> Grm5/127237692 [GRM1]/127237766 [GRM1]
  Camk2g group -> Gria1/Gria2 (phosphorylation)
  Camk2g group ..> Mapk1/Mapk3/127216731 [ERK]
  Grm5/127237692 [GRM1]/127237766 [GRM1] -> 127229038 [GNAQ]
  127229038 [GNAQ] -> Plcb4 group (Plcb4, Plcb1, Plcb2, Plcb3)
  Plcb4 group is linked to Prkca/Prkcb/Prkcg via Diacylglycerol
  Plcb4 group is linked to Itpr1/Itpr2/Itpr3 via D-myo-Inositol 1,4,5-trisphosphate
  Prkca/Prkcb/Prkcg ..> Grin1 group
  Ppp3cb group -| Ppp1r1a
  Hras/Kras/Nras -> Braf/Raf1
  Camk4 -> Crebbp/Ep300 (phosphorylation)
  Crebbp/Ep300 --- Atf4

Genes:
  Calml6 (127213474): calmodulin-like protein 6 [K02183]
  Calm2 (127214928): calmodulin-2 [K02183]
  127223580: calmodulin [K02183]
  127229809: calmodulin [K02183]
  Calml5 (127229810): calmodulin-like protein 5 [K02183]
  Calm1 (127231063): calmodulin-1 [K02183]
  Calml4 (127231862): calmodulin-like protein 4 [K02183]
  Calm3 (127238587): calmodulin-3 [K02183]
  Prkca (127218483): protein kinase C alpha type isoform X1 [K02677; EC 2.7.11.13]
  Hras (127228530): GTPase HRas [K02833]
  Prkaca (127229872): cAMP-dependent protein kinase catalytic subunit alpha isoform X1 [K04345; EC 2.7.11.11]
  Prkacb (127229917): cAMP-dependent protein kinase catalytic subunit beta isoform X1 [K04345; EC 2.7.11.11]
  Ppp3cb (127214138): serine/threonine-protein phosphatase 2B catalytic subunit beta isoform isoform X1 [K04348; EC 3.1.3.16]
  Ppp3ca (127222969): protein phosphatase 3 catalytic subunit alpha isoform X1 [K04348; EC 3.1.3.16]
  Ppp3cc (127230207): serine/threonine-protein phosphatase 2B catalytic subunit gamma isoform isoform X1 [K04348; EC 3.1.3.16]
  Rap1a (127233056): ras-related protein Rap-1A [K04353]
  Braf (127214235): serine/threonine-protein kinase B-raf [K04365; EC 2.7.11.1]
  Raf1 (127236205): RAF proto-oncogene serine/threonine-protein kinase isoform X1 [K04366; EC 2.7.11.1]
  Map2k1 (127231875): dual specificity mitogen-activated protein kinase kinase 1 isoform X1 [K04368; EC 2.7.12.2]
  Map2k2 (127216563): dual specificity mitogen-activated protein kinase kinase 2 [K04369; EC 2.7.12.2]
  127216731: mitogen-activated protein kinase 1 [K04371; EC 2.7.11.24]
  Mapk1 (127226948): mitogen-activated protein kinase 1 [K04371; EC 2.7.11.24]
  Mapk3 (127228340): mitogen-activated protein kinase 3 isoform X1 [K04371; EC 2.7.11.24]
  Rps6ka1 (127213392): ribosomal protein S6 kinase alpha-1 isoform X1 [K04373; EC 2.7.11.1]
  Rps6ka3 (127216119): ribosomal protein S6 kinase alpha-3 isoform X1 [K04373; EC 2.7.11.1]
  Rps6ka6 (127226602): ribosomal protein S6 kinase alpha-6 [K04373; EC 2.7.11.1]
  Rps6ka2 (127237637): ribosomal protein S6 kinase alpha-2 isoform X1 [K04373; EC 2.7.11.1]
  Atf4 (127225814): cyclic AMP-dependent transcription factor ATF-4 [K04374]
  Crebbp (127219616): CREB-binding protein isoform X1 [K04498; EC 2.3.1.48]
  Ep300 (127225831): histone acetyltransferase p300 isoform X1 [K04498; EC 2.3.1.48]
  Camk2g (127214148): calcium/calmodulin-dependent protein kinase type II subunit gamma isoform X1 [K04515; EC 2.7.11.17]
  Camk2d (127223054): calcium/calmodulin-dependent protein kinase type II subunit delta isoform X1 [K04515; EC 2.7.11.17]
  Camk2b (127233865): calcium/calmodulin-dependent protein kinase type II subunit beta isoform X1 [K04515; EC 2.7.11.17]
  Camk2a (127234052): calcium/calmodulin-dependent protein kinase type II subunit alpha isoform X1 [K04515; EC 2.7.11.17]
  127237692: metabotropic glutamate receptor 1 [K04603]
  127237766: LOW QUALITY PROTEIN: metabotropic glutamate receptor 1-like [K04603]
  Grm5 (127227874): metabotropic glutamate receptor 5 isoform X1 [K04604]
  127229038: guanine nucleotide-binding protein G(q) subunit alpha [K04634]
  Cacna1c (127236163): voltage-dependent L-type calcium channel subunit alpha-1C isoform X1 [K04850]
  Itpr1 (127236214): inositol 1,4,5-trisphosphate receptor type 1 isoform X1 [K04958]
  Itpr2 (127213143): inositol 1,4,5-trisphosphate receptor type 2 [K04959]
  Itpr3 (127224232): inositol 1,4,5-trisphosphate receptor type 3 isoform X1 [K04960]
  Gria1 (127219258): glutamate receptor 1 [K05197]
  Gria2 (127232868): glutamate receptor 2 isoform X1 [K05198]
  Grin1 (127222586): glutamate receptor ionotropic, NMDA 1 isoform X1 [K05208]
  Grin2a (127219678): glutamate receptor ionotropic, NMDA 2A [K05209]
  Grin2b (127212936): glutamate receptor ionotropic, NMDA 2B [K05210]
  Grin2c (127219023): glutamate receptor ionotropic, NMDA 2C [K05211]
  Grin2d (127213665): glutamate receptor ionotropic, NMDA 2D [K05212]
  Plcb4 (127221390): 1-phosphatidylinositol 4,5-bisphosphate phosphodiesterase beta-4 isoform X1 [K05858; EC 3.1.4.11]
  Plcb1 (127221392): 1-phosphatidylinositol 4,5-bisphosphate phosphodiesterase beta-1 isoform X1 [K05858; EC 3.1.4.11]
  Plcb2 (127221647): 1-phosphatidylinositol 4,5-bisphosphate phosphodiesterase beta-2 [K05858; EC 3.1.4.11]
  Plcb3 (127228774): 1-phosphatidylinositol 4,5-bisphosphate phosphodiesterase beta-3 [K05858; EC 3.1.4.11]
  Camk4 (127235144): calcium/calmodulin-dependent protein kinase type IV isoform X1 [K05869; EC 2.7.11.17]
  Ppp3r2 (127224691): calcineurin subunit B type 2 [K06268]
  Ppp3r1 (127233971): calcineurin subunit B type 1 [K06268]
  Ppp1cc (127216061): serine/threonine-protein phosphatase PP1-gamma catalytic subunit [K06269; EC 3.1.3.16]
  Ppp1cb (127220109): serine/threonine-protein phosphatase PP1-beta catalytic subunit [K06269; EC 3.1.3.16]
  Ppp1ca (127228640): serine/threonine-protein phosphatase PP1-alpha catalytic subunit [K06269; EC 3.1.3.16]
  Kras (127213087): GTPase KRas isoform X1 [K07827]
  Nras (127233129): GTPase NRas [K07828]
  Rap1b (127215719): Ras-related protein Rap-1B [K07836]
  Rapgef3 (127226010): Rap guanine nucleotide exchange factor 3 [K08014]
  Adcy1 (127233912): adenylate cyclase type 1 [K08041; EC 4.6.1.1]
  Adcy8 (127235293): adenylate cyclase type 8 isoform X1 [K08048; EC 4.6.1.1]
  Ppp1r1a (127226178): protein phosphatase 1 regulatory subunit 1A [K08050]
  Prkcb (127228289): protein kinase C beta type [K19662; EC 2.7.11.13]
  Prkcg (127238613): protein kinase C gamma type [K19663; EC 2.7.11.13]
